# FKBP1B
Organism: Homo sapiens

Predicted complexes listed under this subunit:
TBCA, FKBP1B [hu.MAP]
FKBP1B, HIBCH [hu.MAP]
FKBP1B, FABP5 [hu.MAP2]
FKBP1B, TAGLN [hu.MAP2]
TBCA, NME2, AHCY, FKBP1B, HIBCH, C1orf50 [hu.MAP]
TAGLN2, MDH2, RIDA, FKBP1B, TAGLN, COTL1, WBP2, DAZAP1, TAGLN3 [hu.MAP2]